Protein glycosylation in Mycobacterium stomatepiae

Class: Protein modification. Proteins placed by automatic annotation (unreviewed entries).

Other members. Genes: MSTO_50240 (A0A7I7QEY2)
